Organism: Lupinus albus
Source: MapMan bin assignment (PLAZA 5.0)

Phosphoglycolate phosphatase (2):
Lalb_Chr03g0038041, Lalb_Chr15g0088301

Glycolate oxidase (3):
Lalb_Chr12g0206911, Lalb_Chr01g0016021, Lalb_Chr25g0285331

Aminotransferase activities (4):
Lalb_Chr05g0216601, Lalb_Chr14g0365141, Lalb_Chr16g0381981, Lalb_Chr17g0348031

Glycine decarboxylase complex (12):
Lalb_Chr07g0181861, Lalb_Chr05g0219671, Lalb_Chr05g0220601, Lalb_Chr16g0385201, Lalb_Chr23g0267761, Lalb_Chr09g0328711, Lalb_Chr14g0367671, Lalb_Chr18g0056491, Lalb_Chr15g0087671, Lalb_Chr13g0298771, Lalb_Chr20g0118761, Lalb_Chr16g0386071

Serine hydroxymethyltransferase (11):
Lalb_Chr07g0186831, Lalb_Chr08g0230451, Lalb_Chr08g0241741, Lalb_Chr09g0325811, Lalb_Chr10g0102791, Lalb_Chr15g0086571, Lalb_Chr16g0381511, Lalb_Chr18g0055091, Lalb_Chr20g0117671, Lalb_Chr20g0123571, Lalb_Chr23g0270781

Hydroxypyruvate reductase activities (7):
Lalb_Chr02g0143391, Lalb_Chr06g0163651, Lalb_Chr12g0208481, Lalb_Chr14g0373251, Lalb_Chr17g0340111, Lalb_Chr21g0306931, Lalb_Chr25g0279951

Glycerate kinase (2):
Lalb_Chr14g0373571, Lalb_Chr22g0351141

Glycerate:glycolate transporter (3):
Lalb_Chr16g0391911, Lalb_Chr16g0380871, Lalb_Chr16g0380881

MapMan bin: Photosynthesis > photorespiration
Identifier: 1.3
Parent bin: Photosynthesis
Child terms with annotated genes: Photosynthesis > photorespiration > phosphoglycolate phosphatase (2); Photosynthesis > photorespiration > glycolate oxidase (3); Photosynthesis > photorespiration > aminotransferase activities (4); Photosynthesis > photorespiration > glycine decarboxylase complex (12); Photosynthesis > photorespiration > serine hydroxymethyltransferase (SHM) (11); Photosynthesis > photorespiration > hydroxypyruvate reductase activities (7); Photosynthesis > photorespiration > glycerate kinase (2); Photosynthesis > photorespiration > glycerate:glycolate transporter (3)
